One subsystem of EMBL GEMs Natronincola peptidivorans DSM 18979, a genome-scale metabolic model of Natronincola peptidivorans DSM 18979: 4 reactions and 4 genes.
The model file names no subsystems; reactions are grouped by the subsystem or pathway that their identifiers have in BiGG, VMH, KEGG or MetaCyc, so a group may be only a fragment of its pathway.

1. Methylglyoxal synthase, EC 4.2.3.3
   Dihydroxyacetone phosphate => Methylglyoxal + Phosphate  (cytosol)
   Genes: WP_090438727.1 (can also be spontaneous)

2. L-Lactaldehyde:NADP+ 1-oxidoreductase, EC 1.2.1.49
   H+ + Methylglyoxal + NADPH => L-Lactaldehyde + NADP+  (cytosol)

3. Lactoylglutathione lyase, EC 4.4.1.5
   Reduced glutathione + Methylglyoxal => (R)-S-Lactoylglutathione  (cytosol)
   Genes: WP_090440416.1 or WP_090443562.1

4. Hydroxyacylglutathione hydrolase, EC 3.1.2.6
   H2O + (R)-S-Lactoylglutathione => Reduced glutathione + H+ + D-Lactate  (cytosol)
   Genes: WP_090438586.1

Subsystem: Methylglyoxal Metabolism